EMBL GEMs Desulfovibrio bastinii DSM 16055: Nucleotide Salvage Pathway
Organism: Desulfovibrio bastinii DSM 16055
88 reactions and 45 genes.
The model file names no subsystems; reactions are grouped by the subsystem or pathway that their identifiers have in BiGG, VMH, KEGG or MetaCyc, so a group may be only a fragment of its pathway.

- AMP + ATP <=> 2 ADP in the cytosol. Adenylate kinase (EC 2.7.4.3), encoded by WP_027179260.1.
- AMP + GTP <=> ADP + GDP in the cytosol. Adentylate kinase (GTP) (EC 2.7.4.4), encoded by WP_027179260.1.
- 2 ATP + H+ => P1,P4-Bis(5'-adenosyl) tetraphosphate + Diphosphate in the cytosol. Ap4A synthetase (EC 2.7.7), encoded by WP_034632375.1.
- P1,P4-Bis(5'-adenosyl) tetraphosphate + H2O => 2 ADP + 2 H+ in the cytosol. Ap4A hydrolase (EC 3.6.1.41), encoded by WP_027179749.1.
- ATP + H+ + H2O => ITP + Ammonium in the cytosol. ATP amine hydrolysis (spontaneous) (EC 3.5.4.18), spontaneous (no gene).
- AMP + ITP <=> ADP + IDP in the cytosol. Adentylate kinase (ITP), encoded by WP_027179260.1.
- H2O + ITP => H+ + IDP + Phosphate in the cytosol. Nucleoside-triphosphatase (ITP) (EC 3.6.1.5), encoded by WP_034632812.1.
- H2O + ITP => H+ + IMP + Diphosphate in the cytosol. Nucleoside triphosphate pyrophosphorylase (itp) (EC 3.6.1.8), encoded by WP_027179330.1 or WP_027180079.1.
- H2O + IMP => Inosine + Phosphate in the cytosol. 5'-nucleotidase (IMP) (EC 3.1.3.5), encoded by WP_027179545.1.
- Inosine + Phosphate <=> Hypoxanthine + Alpha-D-Ribose 1-phosphate in the cytosol. Purine-nucleoside phosphorylase (Inosine) (EC 2.4.2.15), encoded by WP_027179104.1.
- H2O + Hypoxanthine + NAD+ => H+ + NADH + Xanthine in the cytosol. Hypoxanthine dehydrogenase (EC 1.17.1.4), encoded by WP_027177560.1 or WP_027177566.1.
- Phosphate + Xanthosine <=> Alpha-D-Ribose 1-phosphate + Xanthine in the cytosol. Purine-nucleoside phosphorylase (Xanthosine) (EC 2.4.2.1), encoded by WP_027179104.1.
- Adenosine + Phosphate <=> Adenine + Alpha-D-Ribose 1-phosphate in the cytosol. Purine-nucleoside phosphorylase (Adenosine) (EC 2.4.2.1), encoded by WP_027179104.1.
- Adenine + 5-Phospho-alpha-D-ribose 1-diphosphate => AMP + Diphosphate in the cytosol. Adenine phosphoribosyltransferase (EC 2.4.2.8), encoded by WP_027178050.1 or WP_027178995.1.
- Deoxyadenosine + Phosphate <=> 2-Deoxy-D-ribose 1-phosphate + Adenine in the cytosol. Purine-nucleoside phosphorylase (Deoxyadenosine) (EC 2.4.2.1), encoded by WP_027179104.1.
- Deoxyuridine + Phosphate <=> 2-Deoxy-D-ribose 1-phosphate + Uracil in the cytosol. Deoxyuridine phosphorylase (EC 2.4.2.4), encoded by WP_027179104.1.
- Deoxyguanosine + Phosphate <=> 2-Deoxy-D-ribose 1-phosphate + Guanine in the cytosol. Purine-nucleoside phosphorylase (Deoxyguanosine) (EC 2.4.2.4), encoded by WP_027179104.1.
- Deoxyinosine + Phosphate <=> 2-Deoxy-D-ribose 1-phosphate + Hypoxanthine in the cytosol. Purine-nucleoside phosphorylase (Deoxyinosine) (EC 2.4.2.4), encoded by WP_027179104.1.
- Phosphate + Thymidine <=> 2-Deoxy-D-ribose 1-phosphate + Thymine in the cytosol. Thymidine phosphorylase (EC 2.4.2.4), no gene assigned.
- Hypoxanthine + 5-Phospho-alpha-D-ribose 1-diphosphate => IMP + Diphosphate in the cytosol. Hypoxanthine phosphoribosyltransferase (Hypoxanthine) (EC 2.4.2.8), encoded by WP_027178123.1 or WP_027178995.1.
- Guanine + 5-Phospho-alpha-D-ribose 1-diphosphate => GMP + Diphosphate in the cytosol. Guanine phosphoribosyltransferase (EC 2.4.2.8), encoded by WP_027178050.1 or WP_027178123.1 or WP_027178995.1.
- ATP + GMP <=> ADP + GDP in the cytosol. Guanylate kinase (GMP:ATP) (EC 2.7.4.8), encoded by WP_027180177.1.
- GMP + H2O => Guanosine + Phosphate in the cytosol. 5'-nucleotidase (GMP) (EC 3.1.3.5), encoded by WP_027179545.1.
- Guanosine + Phosphate <=> Guanine + Alpha-D-Ribose 1-phosphate in the cytosol. Purine-nucleoside phosphorylase (Guanosine) (EC 2.4.2.15), encoded by WP_027179104.1.
- Phosphate + Uridine <=> Alpha-D-Ribose 1-phosphate + Uracil in the cytosol. Pyrimidine-nucleoside phosphorylase (uracil) (EC 2.4.2.3), no gene assigned.
- 5,6-dihydrouracil + NAD+ <=> H+ + NADH + Uracil in the cytosol. Dihydrouracil dehydrogenase (NAD) (EC 1.3.1.1), no gene assigned.
- 5-Phospho-alpha-D-ribose 1-diphosphate + Uracil => Diphosphate + UMP in the cytosol. Uracil phosphoribosyltransferase (EC 2.4.2.9), encoded by WP_027180376.1 or WP_027180531.1.
- H2O + UMP => Phosphate + Uridine in the cytosol. 5'-nucleotidase (UMP) (EC 3.1.3.5), encoded by WP_027179545.1.
- ATP + UMP <=> ADP + UDP in the cytosol. UMP kinase (EC 2.7.4.4), encoded by WP_027177672.1 or WP_027179835.1.
- H2O + NAD+ + Xanthine => H+ + NADH + Urate in the cytosol. Xanthine dehydrogenase (EC 1.17.1.4), encoded by WP_027177560.1 or WP_027177566.1.
- 5-Phospho-alpha-D-ribose 1-diphosphate + Xanthine => Diphosphate + Xanthosine 5'-phosphate in the cytosol. Xanthine phosphoribosyltransferase (EC 2.4.2.8), encoded by WP_027178123.1 or WP_027178995.1.
- H2O + Xanthosine 5'-phosphate => Phosphate + Xanthosine in the cytosol. 5'-nucleotidase (XMP) (EC 3.1.3.5), encoded by WP_027179545.1.
- Cytosine + H+ + H2O => Ammonium + Uracil in the cytosol. Cytosine deaminase (EC 3.5.4.1), encoded by WP_051295036.1.
- ATP + CMP <=> ADP + CDP in the cytosol. Cytidylate kinase (CMP) (EC 2.7.4.25), encoded by WP_027177672.1.
- ATP + CDP <=> ADP + CTP in the cytosol. Nucleoside-diphosphate kinase (ATP:CDP) (EC 2.7.4.6), encoded by WP_027178038.1 or WP_027179260.1.
- CTP + H2O => CDP + H+ + Phosphate in the cytosol. Nucleoside-triphosphatase (CTP) (EC 3.6.1.5), encoded by WP_034632812.1.
- CDP + H+ + Phosphoenolpyruvate => CTP + Pyruvate in the cytosol. Pyruvate kinase(4) (EC 2.7.1.40), encoded by WP_027179695.1.
- CTP + H2O => CMP + H+ + Diphosphate in the cytosol. Nucleoside triphosphate pyrophosphorylase (ctp) (EC 3.6.1.8), encoded by WP_027180079.1 or WP_027180421.1 or WP_027180546.1.
- CTP + Reduced thioredoxin => DCTP + H2O + Oxidized thioredoxin in the cytosol. Ribonucleoside triphosphate reductase  CTP (EC 1.17.4.2), encoded by WP_027177772.1 or WP_027177992.1 or WP_051294941.1.
- ATP + DCDP <=> ADP + DCTP in the cytosol. Nucleoside-diphosphate kinase (ATP:dCDP) (EC 2.7.4.6), encoded by WP_027178038.1 or WP_027179260.1.
- DCTP + H2O => DCMP + H+ + Diphosphate in the cytosol. Nucleoside triphosphate pyrophosphorylase (dctp) (EC 3.6.1.65), encoded by WP_027180079.1 or WP_027180421.1 or WP_027180546.1.
- ATP + DCMP <=> ADP + DCDP in the cytosol. Cytidylate kinase (dCMP) (EC 2.7.4.25), encoded by WP_027177672.1.
- DCMP + H2O => Deoxycytidine + Phosphate in the cytosol. 5'-nucleotidase (dCMP) (EC 3.1.3.89), encoded by WP_027179545.1.
- Deoxycytidine + H+ + H2O => Deoxyuridine + Ammonium in the cytosol. Deoxycytidine deaminase (EC 3.5.4.5), no gene assigned.
- CDP + Reduced thioredoxin => DCDP + H2O + Oxidized thioredoxin in the cytosol. Ribonucleoside-diphosphate reductase (CDP) (EC 1.17.4.1), encoded by WP_027178670.1 or WP_027180017.1.
- 2 GTP => 2 Diphosphate + Cyclic diguanosine monophosphate in the cytosol. Diguanylate cyclase, encoded by WP_027179402.1 or WP_027180148.1 or WP_027180454.1 or WP_034633326.1 or WP_051294733.1 or WP_051294995.1 or WP_051295096.1 or WP_051295111.1 or WP_051295136.1 or WP_084407539.1.
- GTP + H+ + H2O => Ammonium + XTP in the cytosol. GTP amine hydrolysis (spontaneous), spontaneous (no gene).
- H2O + XTP => H+ + Diphosphate + Xanthosine 5'-phosphate in the cytosol. Nucleoside triphosphate pyrophosphorylase (xtp) (EC 3.6.1.66), encoded by WP_027179330.1.
- H2O + 5-Phosphoguanylyl(3->5)guanosine => 2 GMP + H+ in the cytosol. Linear diguanylate phosphodiesterase, no gene assigned.
- ATP + GDP <=> ADP + GTP in the cytosol. Nucleoside-diphosphate kinase (ATP:GDP) (EC 2.7.4.6), encoded by WP_027178038.1 or WP_027179260.1.
- ATP + UDP <=> ADP + UTP in the cytosol. Nucleoside-diphosphate kinase (ATP:UDP) (EC 2.7.4.6), encoded by WP_027178038.1 or WP_027179260.1.
- H2O + UTP => H+ + Diphosphate + UMP in the cytosol. Nucleoside triphosphate pyrophosphorylase (utp) (EC 3.6.1.8), encoded by WP_027180079.1.
- Reduced thioredoxin + UTP => DUTP + H2O + Oxidized thioredoxin in the cytosol. Ribonucleoside triphosphate reductase  UTP (EC 1.17.4.2), encoded by WP_027177772.1 or WP_027177992.1 or WP_051294941.1.
- DUTP + H2O => DUMP + H+ + Diphosphate in the cytosol. DUTP diphosphatase (EC 3.6.1.23), encoded by WP_027178027.1.
- DUMP + H2O => Deoxyuridine + Phosphate in the cytosol. 5'-nucleotidase (dUMP) (EC 3.1.3.89), encoded by WP_027179545.1.
- DUMP + 5,10-Methylenetetrahydrofolate => 7,8-Dihydrofolate + DTMP in the cytosol. Thymidylate synthase (EC 2.1.1.45), encoded by WP_027178947.1 or WP_027180141.1.
- ATP + DTMP <=> ADP + DTDP in the cytosol. DTMP kinase (EC 2.7.4.9), encoded by WP_027179543.1.
- ATP + DTDP <=> ADP + DTTP in the cytosol. Nucleoside-diphosphate kinase (ATP:dTDP) (EC 2.7.4.6), encoded by WP_027178038.1 or WP_027179260.1.
- DTTP + H2O => DTMP + H+ + Diphosphate in the cytosol. Nucleoside triphosphate pyrophosphorylase (dttp) (EC 3.6.1.19), encoded by WP_027180079.1.
- DTMP + H2O => Phosphate + Thymidine in the cytosol. 5'-nucleotidase (dTMP) (EC 3.1.3.89), encoded by WP_027179545.1.
- ATP + DUMP <=> ADP + DUDP in the cytosol. Uridylate kinase (dUMP) (EC 2.7.4.9), encoded by WP_027177672.1.
- ATP + DUDP <=> ADP + DUTP in the cytosol. Nucleoside-diphosphate kinase (ATP:dUDP) (EC 2.7.4.6), encoded by WP_027178038.1 or WP_027179260.1.
- ATP + H+ + Nicotinate D-ribonucleotide <=> Deamino-NAD+ + Diphosphate in the cytosol. Nicotinate-nucleotide adenylyltransferase (EC 2.7.7.18), encoded by WP_027180493.1.
- CMP + H2O => Cytidine + Phosphate in the cytosol. 5'-nucleotidase (CMP) (EC 3.1.3.91), encoded by WP_027179545.1.
- Cytidine + GTP => CMP + GDP + H+ in the cytosol. Cytidine kinase (GTP) (EC 2.7.1.48), no gene assigned.
- AMP + H2O => Adenosine + Phosphate in the cytosol. 5'-nucleotidase (AMP) (EC 3.1.3.5), encoded by WP_027179545.1.
- Adenosine + ATP => ADP + AMP + H+ in the cytosol. Adenosine kinase (EC 2.7.1.74), encoded by WP_027178168.1 or WP_027179260.1.
- GTP + H2O => GDP + H+ + Phosphate in the cytosol. Nucleoside-triphosphatase (GTP) (EC 3.6.5.6), encoded by WP_034632812.1.
- GTP + H2O => GMP + H+ + Diphosphate in the cytosol. Nucleoside triphosphate pyrophosphorylase (gtp) (EC 3.6.1.8), encoded by WP_027180079.1 or WP_027180421.1 or WP_027180546.1.
- ATP + H2O => AMP + H+ + Diphosphate in the cytosol. Nucleoside triphosphate pyrophosphorylase (atp) (EC 3.6.1.8), encoded by WP_027180079.1.
- H+ + Phosphoenolpyruvate + UDP => Pyruvate + UTP in the cytosol. Pyruvate kinase(2) (EC 2.7.1.40), encoded by WP_027179695.1.
- GDP + H+ + Phosphoenolpyruvate => GTP + Pyruvate in the cytosol. Pyruvate kinase(3) (EC 2.7.1.40), encoded by WP_027179695.1.
- ADP + Reduced thioredoxin => DADP + H2O + Oxidized thioredoxin in the cytosol. Ribonucleoside-diphosphate reductase (ADP) (EC 1.17.4.1), encoded by WP_027178670.1 or WP_027180017.1.
- ATP + DAMP <=> ADP + DADP in the cytosol. Deoxyadenylate kinase (EC 2.7.4.3), encoded by WP_027178624.1 or WP_027179260.1.
- ATP + DADP <=> ADP + DATP in the cytosol. Nucleoside-diphosphate kinase (ATP:dADP) (EC 2.7.4.6), encoded by WP_027178038.1 or WP_027179260.1.
- DATP + H+ + H2O => DITP + Ammonium in the cytosol. DATP amine hydrolysis (spontaneous), spontaneous (no gene).
- DITP + H2O => DIMP + H+ + Diphosphate in the cytosol. Nucleoside triphosphate pyrophosphorylase (ditp) (EC 3.6.1.66), encoded by WP_027179330.1 or WP_027180079.1.
- DIMP + H2O => Deoxyinosine + Phosphate in the cytosol. 5'-nucleotidase (dIMP), no gene assigned.
- DATP + H2O => DAMP + H+ + Diphosphate in the cytosol. Nucleoside triphosphate pyrophosphorylase (datp) (EC 3.6.1.19), encoded by WP_027180079.1.
- DAMP + H2O => Deoxyadenosine + Phosphate in the cytosol. 5'-nucleotidase (dAMP) (EC 3.1.3.89), encoded by WP_027179545.1.
- GDP + Reduced thioredoxin => DGDP + H2O + Oxidized thioredoxin in the cytosol. Ribonucleoside-diphosphate reductase (GDP) (EC 1.17.4.1), encoded by WP_027178670.1 or WP_027180017.1.
- ATP + DGMP <=> ADP + DGDP in the cytosol. Deoxyguanylate kinase (dGMP:ATP) (EC 2.7.4.8), encoded by WP_027180177.1.
- ATP + DGDP <=> ADP + DGTP in the cytosol. Nucleoside-diphosphate kinase (ATP:dGDP) (EC 2.7.4.6), encoded by WP_027178038.1 or WP_027179260.1.
- DGTP + H2O => DGMP + H+ + Diphosphate in the cytosol. Nucleoside triphosphate pyrophosphorylase (dgtp) (EC 3.6.1.19), encoded by WP_027180079.1 or WP_027180421.1 or WP_027180546.1.
- DGMP + H2O => Deoxyguanosine + Phosphate in the cytosol. 5'-nucleotidase (dGMP) (EC 3.1.3.89), encoded by WP_027179545.1.
- Reduced thioredoxin + UDP => DUDP + H2O + Oxidized thioredoxin in the cytosol. Ribonucleoside-diphosphate reductase (UDP) (EC 1.17.4.1), encoded by WP_027178670.1 or WP_027180017.1.
- ATP + Reduced thioredoxin => DATP + H2O + Oxidized thioredoxin in the cytosol. Ribonucleoside triphosphate reductase  ATP (EC 1.17.4.2), encoded by WP_027177772.1 or WP_027177992.1 or WP_051294941.1.
- GTP + Reduced thioredoxin => DGTP + H2O + Oxidized thioredoxin in the cytosol. Ribonucleoside triphosphate reductase  GTP (EC 1.17.4.2), encoded by WP_027177772.1 or WP_027177992.1 or WP_051294941.1.